Generation of precursor metabolites and energy

Organism: Zea mays
Source: Plant Reactome R-ZMA-2961031; GO: generation of precursor metabolites and energy (GO:0006091)

Inferred computationally, by protein orthology, from the curated rice pathway; names of forms and residue numbers follow that pathway's proteins.

Part of: Metabolism and regulation
Contains the pathways:
- Mitochondrial pyruvate metabolism
- TCA cycle (plant)

Members (sub-pathways included) (29): LOC100191841, LOC100191942, LOC100194338, LOC100216609, LOC100272900, LOC100273428, LOC100274264, LOC100279573, LOC100279871, LOC100279930, LOC100280203, LOC100280324, LOC100280624, LOC100281355, LOC100283329, LOC100283351, LOC100283574, LOC100284269, LOC100284286, LOC100284826, LOC100304277, LOC100304315, LOC100383412, LOC100501486, LOC100501719, LOC103634490, LOC103650140, LOC109944584, LOC542698